Organism: Neptunomonas concharum. Proteins placed by automatic annotation (unreviewed entries).

Sub-pathway: L-tryptophan from chorismate
Step 2 of 5: anthranilate phosphoribosyltransferase (EC 2.4.2.18). Genes: trpD (F0U83_03870, A0A5P1R8F4)
  N-(5-phospho-beta-D-ribosyl)anthranilate + diphosphate = 5-phospho-alpha-D-ribose 1-diphosphate + anthranilate [RHEA:11768]
Step 3 of 5: phosphoribosylanthranilate isomerase (EC 5.3.1.24). Genes: trpF (F0U83_09670, A0A5P1RBJ4)
  N-(5-phospho-beta-D-ribosyl)anthranilate = 1-(2-carboxyphenylamino)-1-deoxy-D-ribulose 5-phosphate [RHEA:21540]
Step 4 of 5: indole-3-glycerol-phosphate synthase (EC 4.1.1.48). Genes: trpC (F0U83_03875, A0A5P1R9D6)
  1-(2-carboxyphenylamino)-1-deoxy-D-ribulose 5-phosphate + H(+) = (1S,2R)-1-C-(indol-3-yl)glycerol 3-phosphate + CO2 + H2O [RHEA:23476]
Step 5 of 5: tryptophan synthase (EC 4.2.1.20). Genes: trpB (F0U83_07075, A0A5P1RA50), trpA (F0U83_07070, A0A5P1RA56), trpA (F0U83_09660, A0A5P1RCH2), trpB (F0U83_10885, A0A5P1RD48), trpB (F0U83_09665, A0A5P1RGV8)
  (1S,2R)-1-C-(indol-3-yl)glycerol 3-phosphate + L-serine = D-glyceraldehyde 3-phosphate + L-tryptophan + H2O [RHEA:10532]

Pathway: L-tryptophan biosynthesis (amino-acid biosynthesis) in Neptunomonas concharum.
